Inositol phosphate metabolism - Mucilaginibacter gossypii
KEGG pathway mgos00562
Organism: Mucilaginibacter gossypii (Prokaryotes > Bacteria > Bacteroidota > Mucilaginibacter)
Genes are placed on KEGG's reference pathway by orthology. The organism may not use every step.
Class: Metabolism > Carbohydrate metabolism

## Reactions
1D-myo-Inositol 3-phosphate => myo-Inositol. 1D-myo-Inositol 3-phosphate + H2O <=> myo-Inositol + Orthophosphate (R01187, EC 3.1.3.25). Catalysed by myo-inositol-1(or 4)-monophosphatase: DIU38_012050.
1-Phosphatidyl-D-myo-inositol => Inositol 1-phosphate. 1-Phosphatidyl-D-myo-inositol + H2O <=> Inositol 1-phosphate + 1,2-Diacyl-sn-glycerol (R03332, EC 3.1.4.3). Catalysed by phospholipase C: DIU38_031840.
Inositol 1-phosphate => myo-Inositol. Inositol 1-phosphate + H2O <=> myo-Inositol + Orthophosphate (R01185, EC 3.1.3.25). Catalysed by myo-inositol-1(or 4)-monophosphatase: DIU38_012050.
1D-myo-Inositol 3-phosphate => 1-Phosphatidyl-1D-myo-inositol 3-phosphate. 1D-myo-Inositol 3-phosphate + CDP-diacylglycerol <=> 1-Phosphatidyl-1D-myo-inositol 3-phosphate + CMP (R13328, EC 2.7.8.-). Catalysed by phosphatidylinositol phosphate synthase: DIU38_004610.
myo-Inositol 4-phosphate => myo-Inositol. myo-Inositol 4-phosphate + H2O <=> myo-Inositol + Orthophosphate (R01186, EC 3.1.3.25). Catalysed by myo-inositol-1(or 4)-monophosphatase: DIU38_012050.
D-Glucose 6-phosphate <=> 1D-myo-Inositol 3-phosphate (R07324, EC 5.5.1.4). Catalysed by myo-inositol-1-phosphate synthase: DIU38_004620.
